Linear furanocoumarin biosynthesis

Organism: Setaria italica
Source: Plant Reactome R-SIT-1119353; GO: coumarin biosynthetic process (GO:0009805)

Inferred computationally, by protein orthology, from the curated rice pathway; names of forms and residue numbers follow that pathway's proteins.

Parent pathway: Secondary metabolism

Steps:

Step 1. umbelliferone+dimethylallyl-PP->demethylsuberosin+diphosphate
Inputs: umbelliferone + DMAPP
Outputs: demethylsuberosin + PPi
Location: cytosol
Enzyme or catalyst: Prenyltransferase, prenyltransferase activity (EC 2.5.1)
Where:
  DMAPP = prenyl diphosphate
  Prenyltransferase = any of Homologues of prenyltransferase (LOC_OS08G29910.1), LOC101777002, LOC101765307, LOC101782427
  Homologues of prenyltransferase (LOC_OS08G29910.1) = any of LOC101784500, LOC101772033

Members (5): LOC101765307, LOC101772033, LOC101777002, LOC101782427, LOC101784500